# Lipid metabolism > fatty acid biosynthesis > mitochondrial fatty acid synthase (mtFAS) system > acyl carrier protein (mtACP)

Organism: Saccharum spontaneum
Source: MapMan bin assignment (PLAZA 5.0)

Genes assigned to this bin (14):
Sspon.01G0009870-1A Sspon.01G0009870-2C Sspon.01G0009870-3D Sspon.01G0022870-1A Sspon.01G0022870-2B Sspon.02G0018080-1A Sspon.02G0018080-2B Sspon.02G0018080-3C Sspon.02G0018080-4D Sspon.02G0040920-1B Sspon.07G0009120-1A Sspon.07G0009120-2B Sspon.07G0009120-3C Sspon.07G0009120-4D

Identifier: 5.1.5.1
Parent bin: Lipid metabolism > fatty acid biosynthesis > mitochondrial fatty acid synthase (mtFAS) system
